Pathway: Glycerophospholipid metabolism - Hippea maritima
KEGG pathway hmr00564
Organism: Hippea maritima (Prokaryotes > Bacteria > Campylobacterota > Hippea)
The steps and any description are KEGG's general ones. This genome's genes are matched to them by orthology.
Class: Metabolism > Lipid metabolism

Phosphatidylcholine (PC) biosynthesis, PE => PC (module M00091, complete in this genome)
(1) Phosphatidylethanolamine => Phosphatidyl-N-methylethanolamine. S-Adenosyl-L-methionine + Phosphatidylethanolamine <=> S-Adenosyl-L-homocysteine + Phosphatidyl-N-methylethanolamine (R02056, EC 2.1.1.17). Catalysed by phosphatidylethanolamine/phosphatidyl-N-methylethanolamine N-methyltransferase: Hipma_0191.
(2) Phosphatidyl-N-methylethanolamine => Phosphatidyl-N-dimethylethanolamine. S-Adenosyl-L-methionine + Phosphatidyl-N-methylethanolamine <=> S-Adenosyl-L-homocysteine + Phosphatidyl-N-dimethylethanolamine (R03424, EC 2.1.1.71). Catalysed by phosphatidylethanolamine/phosphatidyl-N-methylethanolamine N-methyltransferase: Hipma_0191.
(3) Phosphatidyl-N-dimethylethanolamine => Phosphatidylcholine. S-Adenosyl-L-methionine + Phosphatidyl-N-dimethylethanolamine <=> S-Adenosyl-L-homocysteine + Phosphatidylcholine (R01320, EC 2.1.1.71). Catalysed by phosphatidylethanolamine/phosphatidyl-N-methylethanolamine N-methyltransferase: Hipma_0191.

Phosphatidylethanolamine (PE) biosynthesis, PA => PS => PE (module M00093, complete in this genome)
(1) Phosphatidate => CDP-diacylglycerol. CTP + Phosphatidate <=> Diphosphate + CDP-diacylglycerol (R01799, EC 2.7.7.41). Catalysed by phosphatidate cytidylyltransferase: Hipma_1507.
(2) CDP-diacylglycerol => Phosphatidylserine. CDP-diacylglycerol + L-Serine <=> CMP + Phosphatidylserine (R01800, EC 2.7.8.8). Catalysed by CDP-diacylglycerol---serine O-phosphatidyltransferase: Hipma_0711.
(3) Phosphatidylserine => Phosphatidylethanolamine. Phosphatidylserine <=> Phosphatidylethanolamine + CO2 (R02055, EC 4.1.1.65). Catalysed by phosphatidylserine decarboxylase: Hipma_0710.

Further reactions
sn-Glycerol 3-phosphate <=> Glycerone phosphate. sn-Glycerol 3-phosphate + NAD+ <=> Glycerone phosphate + NADH + H+ (R00842, EC 1.1.1.94). Catalysed by glycerol-3-phosphate dehydrogenase (NAD(P)+): Hipma_0867.
1-Acyl-sn-glycerol 3-phosphate => Phosphatidate. Phosphatidate + CoA <=> 1-Acyl-sn-glycerol 3-phosphate + Acyl-CoA (R02241, EC 2.3.1.51). Catalysed by 1-acyl-sn-glycerol-3-phosphate acyltransferase: Hipma_1303.
sn-Glycerol 3-phosphate <=> Glycerone phosphate. sn-Glycerol 3-phosphate + NADP+ <=> Glycerone phosphate + NADPH + H+ (R00844, EC 1.1.1.94). Catalysed by glycerol-3-phosphate dehydrogenase (NAD(P)+): Hipma_0867.
sn-Glycerol 3-phosphate => 1-Acyl-sn-glycerol 3-phosphate. Acyl phosphate + sn-Glycerol 3-phosphate <=> 1-Acyl-sn-glycerol 3-phosphate + Orthophosphate (R12241, EC 2.3.1.275). Catalysed by acyl phosphate:glycerol-3-phosphate acyltransferase: Hipma_0979.
CDP-diacylglycerol => Phosphatidylglycerophosphate. CDP-diacylglycerol + sn-Glycerol 3-phosphate <=> CMP + Phosphatidylglycerophosphate (R01801, EC 2.7.8.5). Catalysed by CDP-diacylglycerol---glycerol-3-phosphate 3-phosphatidyltransferase: Hipma_1501.
Phosphatidylglycerophosphate => Phosphatidylglycerol. Phosphatidylglycerophosphate + H2O <=> Phosphatidylglycerol + Orthophosphate (R02029, EC 3.1.3.27). Catalysed by phosphatidylglycerophosphatase A: Hipma_0245.
CDP-diacylglycerol + Phosphatidylglycerol => Cardiolipin. Phosphatidylglycerol + CDP-diacylglycerol <=> Cardiolipin + CMP (R02030, EC 2.7.8.41). Catalysed by cardiolipin synthase (CMP-forming): Hipma_0931.

Modules complete in this genome
Phosphatidylcholine (PC) biosynthesis, PE => PC (M00091)
Phosphatidylethanolamine (PE) biosynthesis, PA => PS => PE (M00093)
